EMBL GEMs Sphingomonas azotifigens NBRC 15497: Inorganic Ion Transport and Metabolism
Organism: Sphingomonas azotifigens NBRC 15497
33 reactions and 32 genes.
The model file names no subsystems; reactions are grouped by the subsystem or pathway that their identifiers have in BiGG, VMH, KEGG or MetaCyc, so a group may be only a fragment of its pathway.

reaction | equation | compartment | EC | gene rule | PMID
Arsenate reductase | Arsenate + 2 Reduced glutathione -> Arsenite + Oxidized glutathione + H2O | cytosol | 1.20.4.1 | WP_084582066.1 | -
Chloride transport out via proton antiport (2:1) (periplasm) | H+ [cytosol] + 2 Chloride [periplasm] -> 2 Chloride [cytosol] + H+ [periplasm] | several | - | WP_084579857.1 or WP_084581959.1 | -
FMNH2-dependent monooxygenase | Reduced FMN + Isethionic acid + O2 -> FMN + Glycolaldehyde + H+ + H2O + Sulfite | cytosol | 1.14.14.5 | WP_084582995.1 | -
FMNH2-dependent monooxygenase (methanesulfonate) | Reduced FMN + Methanesulfonate + O2 -> Formaldehyde + FMN + H+ + H2O + Sulfite | cytosol | 1.14.14.5 | WP_084582995.1 | -
FMNH2-dependent monooxygenase (ethanesulfonate) | Ethanesulfonate + Reduced FMN + O2 -> Acetaldehyde + FMN + H+ + H2O + Sulfite | cytosol | - | WP_084582995.1 | -
FMNH2-dependent monooxygenase (butanesulfonate) | Butanesulfonate + Reduced FMN + O2 -> Butanal + FMN + H+ + H2O + Sulfite | cytosol | 1.14.14.5 | WP_084582995.1 | -
FMNH2-dependent monooxygenase (sulfoacetate) | Reduced FMN + O2 + Sulfoacetate -> FMN + Glyoxylate + H+ + H2O + Sulfite | cytosol | - | WP_084582995.1 | -
Fe-enterobactin transport via ABC system (periplasm) | ATP [cytosol] + H2O [cytosol] + Fe-enterobactin [periplasm] -> ADP [cytosol] + Fe-enterobactin [cytosol] + H+ [cytosol] + Phosphate [cytosol] | several | 3.6.3.34 | - | -
Fe-enterobactin reduction (Fe(III)-unloading) | Flavin adenine dinucleotide reduced + 2 Fe-enterobactin -> 2 Enterochelin + Flavin adenine dinucleotide oxidized + 2 Fe2+ + 2 H+ | cytosol | - | - | -
Iron (Fe+2) transport out via proton antiport (periplasm) | Fe2+ [cytosol] + H+ [periplasm] -> H+ [cytosol] + Fe2+ [periplasm] | several | - | WP_084584161.1 | -
Iron (II) transport via ABC system (periplasm) | ATP [cytosol] + H2O [cytosol] + Fe2+ [periplasm] -> ADP [cytosol] + Fe2+ [cytosol] + H+ [cytosol] + Phosphate [cytosol] | several | - | WP_084580593.1 or WP_084580893.1 | -
Enterochelin transport (secretion periplasm) | Enterochelin [periplasm] + H+ [periplasm] -> H+ [cytosol] + Enterochelin [extracellular space] | several | - | WP_084579925.1 | -
Magnesium (Mg+2) transport in/out via proton antiport (periplasm) | 2 H+ [cytosol] + Magnesium [periplasm] <-> Magnesium [cytosol] + 2 H+ [periplasm] | several | - | - | -
Magnesium (Mg+2) ABC transporter (ubtake, periplasm) | ATP [cytosol] + H2O [cytosol] + Magnesium [periplasm] -> ADP [cytosol] + H+ [cytosol] + Magnesium [cytosol] + Phosphate [cytosol] | several | 3.6.3.2 | WP_084581088.1 or WP_084581913.1 or WP_084584217.1 | -
Manganese (Mn+2) transport out via proton antiport (periplasm) | Mn2+ [cytosol] + H+ [periplasm] -> H+ [cytosol] + Mn2+ [periplasm] | several | - | WP_084582564.1 or WP_084584161.1 | -
Molybdate transport via ABC system (periplasm) | ATP [cytosol] + H2O [cytosol] + Molybdate [periplasm] -> ADP [cytosol] + H+ [cytosol] + Molybdate [cytosol] + Phosphate [cytosol] | several | 3.6.3.29 | WP_084580252.1 and WP_084580256.1 and WP_084580258.1 | -
Nitrious oxide transport (diffusion) | Nitrous oxide [periplasm] <-> Nitrous oxide [cytosol] | several | - | none (spontaneous) | -
Sodium proton antiporter (H:NA is 2) (periplasm) | Sodium [cytosol] + 2 H+ [periplasm] -> 2 H+ [cytosol] + Sodium [periplasm] | several | - | WP_084582484.1 | -
Sodium transport out via proton antiport (cytoplasm to periplasm) | Sodium [cytosol] + H+ [periplasm] -> H+ [cytosol] + Sodium [periplasm] | several | - | WP_084579245.1 or WP_084583182.1 or WP_084583672.1 or WP_084584404.1 | -
Ammonia reversible transport (periplasm) | Ammonium [periplasm] <-> Ammonium [cytosol] | several | - | WP_084582474.1 (can also be spontaneous) | -
Nickle (Ni+2) transport out via proton antiport (periplasm) | Nickel [cytosol] + H+ [periplasm] -> H+ [cytosol] + Nickel [periplasm] | several | - | WP_084582564.1 or WP_084584161.1 | -
Nitrite transport in via proton symport, reversible (periplasm) | H+ [periplasm] + Nitrite [periplasm] <-> H+ [cytosol] + Nitrite [cytosol] | several | - | WP_084581480.1 | -
Phosphate reversible transport via symport (periplasm) | H+ [periplasm] + Phosphate [periplasm] <-> H+ [cytosol] + Phosphate [cytosol] | several | - | WP_084583173.1 or WP_084584261.1 | -
Salmochelin S4 Fe III transport via ABC system periplasm | ATP [cytosol] + H2O [cytosol] + Salmochelin-S4-Fe-III [periplasm] -> ADP [cytosol] + H+ [cytosol] + Phosphate [cytosol] + Salmochelin-S4-Fe-III [cytosol] | several | - | - | -
Salmochelin S4 Fe III reduction Fe III unloading | Flavin adenine dinucleotide reduced + 2 Salmochelin-S4-Fe-III -> Flavin adenine dinucleotide oxidized + 2 Fe2+ + 2 H+ + 2 Salmochelin-S4 | cytosol | - | - | -
Salmochelin S4 transport secretion periplasm | H+ [periplasm] + Salmochelin-S4 [periplasm] -> H+ [cytosol] + Salmochelin-S4 [extracellular space] | several | - | - | -
Cobalt (Co+2) transport out via proton antiport (periplasm) | Co2+ [cytosol] + H+ [periplasm] -> H+ [cytosol] + Co2+ [periplasm] | several | - | WP_084582564.1 or WP_084584161.1 | -
Cobalt transport in via permease (no H+) | Co2+ [periplasm] -> Co2+ [cytosol] | several | - | - | -
Potassium ABC transporter (periplasm) | ATP [cytosol] + H2O [cytosol] + Potassium [periplasm] -> ADP [cytosol] + H+ [cytosol] + Potassium [cytosol] + Phosphate [cytosol] | several | 3.6.3.12 | WP_084581864.1 and WP_084581865.1 and WP_084581867.1 | -
Potassium transport out via proton antiport (periplasm) | Potassium [cytosol] + H+ [periplasm] -> H+ [cytosol] + Potassium [periplasm] | several | - | WP_084581350.1 or WP_084581694.1 or WP_084583672.1 | -
Potassium transport in via proton symport (periplasm) | H+ [periplasm] + Potassium [periplasm] -> H+ [cytosol] + Potassium [cytosol] | several | - | WP_084579713.1 or WP_084580712.1 or WP_084582649.1 | -
Zinc (Zn+2) transport out via proton antiport (periplasm) | Zinc [cytosol] + H+ [periplasm] -> H+ [cytosol] + Zinc [periplasm] | several | - | WP_084582564.1 or WP_084584161.1 | -
Zinc transport in via permease (no H+) | Zinc [periplasm] -> Zinc [cytosol] | several | - | - | -